A KEGG organism pathway
Organism: Chitinimonas koreensis (Prokaryotes > Bacteria > Betaproteobacteria > Chitinimonas)
Genes are placed on KEGG's reference pathway by orthology. The organism may not use every step.

[Reaction sequence 1]
(1) UDP-glucose => UDP-glucuronate. UDP-glucose + H2O + 2 NAD+ <=> UDP-glucuronate + 2 NADH + 2 H+ (R00286, EC 1.1.1.22). Catalysed by UDPglucose 6-dehydrogenase: H9L41_15205.
(2) UDP-glucuronate <=> UDP-D-galacturonate (R01385, EC 5.1.3.6). Catalysed by UDP-glucuronate 4-epimerase: H9L41_00700.

[Further reactions]
L-Galactose => L-Galactono-1,4-lactone. L-Galactose + NAD+ <=> L-Galactono-1,4-lactone + NADH + H+ (R07675, EC 1.1.1.122). Catalysed by D-threo-aldose 1-dehydrogenase: H9L41_11680.
2,5-Dioxopentanoate <=> 2-Oxoglutarate. 2,5-Dioxopentanoate + NADP+ + H2O <=> 2-Oxoglutarate + NADPH + H+ (R00264, EC 1.2.1.26). Catalysed by 2,5-dioxopentanoate dehydrogenase: H9L41_09360.
L-Arabinonate <=> 2-Dehydro-3-deoxy-L-arabinonate. L-Arabinonate <=> 2-Dehydro-3-deoxy-L-arabinonate + H2O (R02522, EC 4.2.1.25). Catalysed by L-arabonate dehydrase: H9L41_05005.

This pathway is Ascorbate and aldarate metabolism - Chitinimonas koreensis.
KEGG pathway cks00053
Class: Metabolism > Carbohydrate metabolism

[Modules complete in this genome]
UDP-GlcA/GalA biosynthesis, UDP-Glc => UDP-GlcA => UDP-GalA (M00999)
